Protein biosynthesis > mRNA quality control > NMD Nonsense-Mediated Decay > SMG1C protein kinase complex > component SMG9
Spirodela polyrhiza, MapMan bin assignment (PLAZA 5.0)

Identifier: 17.3.2.2.3
Parent bin: Protein biosynthesis > mRNA quality control > NMD Nonsense-Mediated Decay > SMG1C protein kinase complex

Genes assigned to this bin (1):
- Spipo11G0012600
